# Cellular respiration > oxidative phosphorylation > NADH dehydrogenase complex > non-core modules > component P2

Organism: Beta vulgaris subsp. vulgaris
Source: MapMan bin assignment (MapMan store resource 534)

Genes assigned to this bin (1):
- bv7_176000_qirp

Identifier: 2.4.1.4.9
Parent bin: Cellular respiration > oxidative phosphorylation > NADH dehydrogenase complex > non-core modules
